IMP biosynthesis via de novo pathway in Pedionomus torquatus

Class: Purine metabolism. Proteins placed by automatic annotation (unreviewed entries).

Sub-pathway: 5-amino-1-(5-phospho-D-ribosyl)imidazole from N(2)-formyl-N(1)-(5-phospho-D-ribosyl)glycinamide
Step 2 of 2: phosphoribosylformylglycinamidine cyclo-ligase (EC 6.3.3.1); phosphoribosylamine--glycine ligase (EC 6.3.4.13); phosphoribosylglycinamide formyltransferase 1 (EC 2.1.2.2). Genes: Gart (PEDTOR_R09187, A0A7K6N1I2)
  2-formamido-N(1)-(5-O-phospho-beta-D-ribosyl)acetamidine + ATP = 5-amino-1-(5-phospho-beta-D-ribosyl)imidazole + ADP + phosphate + H(+) [RHEA:23032]
  5-phospho-beta-D-ribosylamine + glycine + ATP = N(1)-(5-phospho-beta-D-ribosyl)glycinamide + ADP + phosphate + H(+) [RHEA:17453]
  N(1)-(5-phospho-beta-D-ribosyl)glycinamide + (6R)-10-formyltetrahydrofolate = N(2)-formyl-N(1)-(5-phospho-beta-D-ribosyl)glycinamide + (6S)-5,6,7,8-tetrahydrofolate + H(+) [RHEA:15053]

Sub-pathway: 5-amino-1-(5-phospho-D-ribosyl)imidazole-4-carboxamide from 5-amino-1-(5-phospho-D-ribosyl)imidazole-4-carboxylate
Step 2 of 2: adenylosuccinate lyase (EC 4.3.2.2). Genes: Adsl (PEDTOR_R05020, A0A7K6N3D3)
  (2S)-2-[5-amino-1-(5-phospho-beta-D-ribosyl)imidazole-4-carboxamido]succinate = 5-amino-1-(5-phospho-beta-D-ribosyl)imidazole-4-carboxamide + fumarate [RHEA:23920]
  N(6)-(1,2-dicarboxyethyl)-AMP = fumarate + AMP [RHEA:16853]

Sub-pathway: IMP from 5-formamido-1-(5-phospho-D-ribosyl)imidazole-4-carboxamide
Step 1 of 1: IMP cyclohydrolase (EC 3.5.4.10); phosphoribosylaminoimidazolecarboxamide formyltransferase (EC 2.1.2.3). Genes: Atic (PEDTOR_R05176, A0A7K6NCW0)
  IMP + H2O = 5-formamido-1-(5-phospho-D-ribosyl)imidazole-4-carboxamide [RHEA:18445]
  (6R)-10-formyltetrahydrofolate + 5-amino-1-(5-phospho-beta-D-ribosyl)imidazole-4-carboxamide = 5-formamido-1-(5-phospho-D-ribosyl)imidazole-4-carboxamide + (6S)-5,6,7,8-tetrahydrofolate [RHEA:22192]
  10-formyldihydrofolate + 5-amino-1-(5-phospho-beta-D-ribosyl)imidazole-4-carboxamide = 5-formamido-1-(5-phospho-D-ribosyl)imidazole-4-carboxamide + 7,8-dihydrofolate [RHEA:59144]

Not placed at a step:
Other members. Genes: Airc (PEDTOR_R04701, A0A7K6NHY7)
